# Protein export - Caproicibacterium argilliputei
KEGG pathway carl03060
Organism: Caproicibacterium argilliputei (Prokaryotes > Bacteria > Clostridia > Caproicibacterium)
Genes are placed on KEGG's reference pathway by orthology. The organism may not use every step.
Only part of this genome's gene assignments is listed here.
Class: Genetic Information Processing > Folding, sorting and degradation

Genes
  arsA (PXC00_07860): arsenical pump-driving ATPase [K01551; EC 7.3.2.7, 7.3.-.-]
  ffs (PXC00_03660): signal recognition particle 4.5S RNA [K01983]
  secA (PXC00_00585): preprotein translocase subunit SecA [K03070; EC 7.4.2.8]
  secE (PXC00_12485): preprotein translocase subunit SecE [K03073]
  secF (PXC00_04390): preprotein translocase subunit SecF [K03074]
  secG (PXC00_04990): preprotein translocase subunit SecG [K03075]
  secY (PXC00_01660): preprotein translocase subunit SecY [K03076]
  lepB (PXC00_07210): signal peptidase I [K03100; EC 3.4.21.89]
  lepB (PXC00_10085): signal peptidase I [K03100; EC 3.4.21.89]
  lepB (PXC00_10090): signal peptidase I [K03100; EC 3.4.21.89]
  lspA (PXC00_08795): signal peptidase II [K03101; EC 3.4.23.36]
  ffh (PXC00_08300): signal recognition particle protein [K03106; EC 3.6.5.4]
  ftsY (PXC00_06000): fused signal recognition particle receptor [K03110]
  yajC (PXC00_07060): preprotein translocase subunit YajC [K03210]
  PXC00_06525: signal peptidase I [K13280; EC 3.4.21.89]
